L-methionine biosynthesis via de novo pathway in Saccharolobus shibatae

Class: Amino-acid biosynthesis. Proteins placed by automatic annotation (unreviewed entries).

Other members. Genes: metE (J5U22_03006, A0A8F5H2C3)
